Rtraf
Organism: Rattus norvegicus (translated from human by orthology)
Evidence: text mining, prediction, high-throughput screens or automatic expansion of pathway diagrams; not curated as such by hand
Identifier: Q6QI16

Text-mined or predicted regulation:
- Transcription factors without a cited paper, each regulates transcription of Rtraf: A0A8I5ZMQ8, E2f4, Ets1, Fos [PAZAR, DoRothEA confidence D]